Flp/Tad pili in Humibacter BT305

Genome GCA_003347035.1 (Actinomycetota); 3 of 12 orthologous groups present.

- CpaF, Flp/Tad pilus assembly ATPase CpaF/TadA (COG4962): DVJ78_07545 (AXH35277.1, 326 aa)
- TadB, Flp/Tad pilus assembly platform protein TadB (COG4965): DVJ78_07550 (AXH35278.1, 337 aa)
- TadD, Flp/Tad pilus assembly pilotin TadD, contains TPR repeats (COG5010): DVJ78_03040 (AXH34528.1, 631 aa)
Not found in this genome: CpaA (COG4960), CpaB (COG3745), CpaC (COG4964), CpaE (COG4963), Flp (COG3847), RcpB (COG6008), TadC (COG2064), TadE (COG4961), TadF (COG6007)
